Organism: Streptococcus equi subsp. equi 4047. Proteins placed by automatic annotation (unreviewed entries).

Sub-pathway: L-isoleucine from 2-oxobutanoate
Step 4 of 4: branched-chain-amino-acid transaminase (EC 2.6.1.42). Genes: SEQ_1337 (C0M7J3)
  L-leucine + 2-oxoglutarate = 4-methyl-2-oxopentanoate + L-glutamate [RHEA:18321]
  L-isoleucine + 2-oxoglutarate = (S)-3-methyl-2-oxopentanoate + L-glutamate [RHEA:24801]
  L-valine + 2-oxoglutarate = 3-methyl-2-oxobutanoate + L-glutamate [RHEA:24813]

Pathway: L-isoleucine biosynthesis (amino-acid biosynthesis) in Streptococcus equi subsp. equi 4047.
